Target: Sds
Organism: Rattus norvegicus (translated from human by orthology)
Identifier: F1LMK6

Regulation collected from pathway and interaction resources:
Creb1 (Cyclic AMP-responsive element-binding protein 1) induces transcription of Sds [ExTRI, NTNU.Curated; PMID 9989941]